Organism: Heyndrickxia ginsengihumi. Proteins placed by automatic annotation (unreviewed entries).

Sub-pathway: UDP from UMP (UMPK route)
Step 1 of 1: UMP kinase (EC 2.7.4.22). Genes: pyrH (G4D61_06615, A0A0A6VE10)
  UMP + ATP = UDP + ADP [RHEA:24400]

Sub-pathway: CTP from UDP
Step 2 of 2: CTP synthase (glutamine hydrolyzing) (EC 6.3.4.2). Genes: pyrG (G4D61_00335, A0A0A6VGK8)
  UTP + L-glutamine + ATP + H2O = CTP + L-glutamate + ADP + phosphate + 2 H(+) [RHEA:26426]
  UTP + NH4(+) + ATP = CTP + ADP + phosphate + 2 H(+) [RHEA:16597]
  L-glutamine + H2O = L-glutamate + NH4(+) [RHEA:15889]

Pathway: CTP biosynthesis via de novo pathway (pyrimidine metabolism) in Heyndrickxia ginsengihumi.
